Organism: Nestor notabilis. Proteins placed by automatic annotation (unreviewed entries).

Member: hyaluronan synthase (EC 2.4.1.212). Genes: N333_02395 (A0A091S009)
  [hyaluronan](n) + UDP-N-acetyl-alpha-D-glucosamine = N-acetyl-beta-D-glucosaminyl-(1->4)-[hyaluronan](n) + UDP + H(+) [RHEA:20465]
  N-acetyl-beta-D-glucosaminyl-(1->4)-[hyaluronan](n) + UDP-alpha-D-glucuronate = [hyaluronan](n+1) + UDP + H(+) [RHEA:12528]

Pathway: hyaluronan biosynthesis (glycan biosynthesis) in Nestor notabilis.
